Organism: Penicillium steckii. Proteins placed by automatic annotation (unreviewed entries).

Sub-pathway: (S)-allantoin from urate
Step 1 of 3: factor independent urate hydroxylase (EC 1.7.3.3). Genes: PENSTE_c001G03646 (A0A1V6TZB0)
  urate + O2 + H2O = 5-hydroxyisourate + H2O2 [RHEA:21368]

Pathway: urate degradation (purine metabolism) in Penicillium steckii.
